Sulfate assimilation in Enterobius vermicularis

Class: Sulfur metabolism. Proteins placed by automatic annotation (unreviewed entries).

Other members. Genes: EVEC_LOCUS1381 (A0A0N4UW26)
